Polyketide sugar unit biosynthesis - Clostridium pasteurianum DSM 525 = ATCC 6013
KEGG pathway cpat00523
Organism: Clostridium pasteurianum DSM 525 = ATCC 6013 (Prokaryotes > Bacteria > Clostridia > Clostridium)
Derived from the reference map by orthology, which does not show that the pathway is active here.
Class: Metabolism > Metabolism of terpenoids and polyketides

## dTDP-L-Rha biosynthesis, Glc-1P => dTDP-L-Rha (module M00793, complete in this genome)
(1) D-Glucose 1-phosphate => dTDP-glucose. dTTP + D-Glucose 1-phosphate <=> Diphosphate + dTDP-glucose (R02328, EC 2.7.7.24). Catalysed by glucose-1-phosphate thymidylyltransferase: rmlA (CLPA_c17020).
(2) dTDP-glucose => dTDP-4-oxo-6-deoxy-D-glucose. dTDP-glucose <=> dTDP-4-oxo-6-deoxy-D-glucose + H2O (R06513, EC 4.2.1.46). Catalysed by dTDP-glucose 4,6-dehydratase: CLPA_c17030.
(3) dTDP-4-oxo-6-deoxy-D-glucose <=> dTDP-4-dehydro-beta-L-rhamnose (R06514, EC 5.1.3.13). Catalysed by dTDP-4-dehydrorhamnose 3,5-epimerase: rmlC (CLPA_c17040).
(4) dTDP-4-dehydro-beta-L-rhamnose => dTDP-L-rhamnose. dTDP-L-rhamnose + NADP+ <=> dTDP-4-dehydro-beta-L-rhamnose + NADPH + H+ (R02777, EC 1.1.1.133). Catalysed by dTDP-4-dehydrorhamnose reductase: spsK1 (CLPA_c08680), spsK2 (CLPA_c17150), CLPA_c26310.

## Modules complete in this genome
  dTDP-L-Rha biosynthesis, Glc-1P => dTDP-L-Rha (M00793)
